CDP-diacylglycerol biosynthesis in Corynebacterium aquilae DSM 44791

Class: Phospholipid metabolism. Proteins placed by automatic annotation (unreviewed entries).

Sub-pathway: CDP-diacylglycerol from sn-glycerol 3-phosphate
Step 3 of 3: phosphatidate cytidylyltransferase (EC 2.7.7.41). Genes: CAQU_07835 (A0A1L7CGL9)
  a 1,2-diacyl-sn-glycero-3-phosphate + CTP + H(+) = a CDP-1,2-diacyl-sn-glycerol + diphosphate [RHEA:16229]
